N(7)-methylguanine-tRNA biosynthesis in Bifidobacterium mellis

Class: tRNA modification. Proteins placed by automatic annotation (unreviewed entries).

Member: tRNA (guanine(46)-N(7))-methyltransferase (EC 2.1.1.33). Genes: trmB (JF70_12090, A0A0F4KWU1)
  guanosine(46) in tRNA + S-adenosyl-L-methionine = N(7)-methylguanosine(46) in tRNA + S-adenosyl-L-homocysteine [RHEA:42708]
